Protein biosynthesis > translation initiation > Pre-Initiation Complex (PIC) module > eIF3 mRNA-to-PIC binding complex > component eIF3m
Populus trichocarpa, MapMan bin assignment (PLAZA 5.0)

Identifier: 17.4.1.3.13
Parent bin: Protein biosynthesis > translation initiation > Pre-Initiation Complex (PIC) module > eIF3 mRNA-to-PIC binding complex

Genes assigned to this bin (2):
- LOC7484580 (uncharacterized LOC7484580)
- LOC18097693 (uncharacterized LOC18097693)
